# Valine, leucine and isoleucine degradation - Acetoanaerobium noterae
KEGG pathway anot00280
Organism: Acetoanaerobium noterae (Prokaryotes > Bacteria > Clostridia > Acetoanaerobium)
Genes are placed on KEGG's reference pathway by orthology. The organism may not use every step.
Only part of this genome's gene assignments is listed here.
Class: Metabolism > Amino acid metabolism

Reactions
* Enzyme N6-(dihydrolipoyl)lysine => Enzyme N6-(lipoyl)lysine. Enzyme N6-(dihydrolipoyl)lysine + NAD+ <=> Enzyme N6-(lipoyl)lysine + NADH + H+ (R07618, EC 1.8.1.4). Catalysed by dihydrolipoyl dehydrogenase: pdhD_1 (ANDSL2_03410), lpdA (ANDSL2_11610).
* (R)-Methylmalonyl-CoA <=> Succinyl-CoA (R00833, EC 5.4.99.2). Catalysed by methylmalonyl-CoA mutase, N-terminal domain: bhbA (ANDSL2_09360).
